2-deoxy-D-ribose 1-phosphate degradation in Camarhynchus parvulus

Class: Carbohydrate degradation. Proteins placed by automatic annotation (unreviewed entries).

Sub-pathway: D-glyceraldehyde 3-phosphate and acetaldehyde from 2-deoxy-alpha-D-ribose 1-phosphate
Step 2 of 2: deoxyribose-phosphate aldolase (EC 4.1.2.4). Genes: DERA (A0A8C3QDN9)
  2-deoxy-D-ribose 5-phosphate = D-glyceraldehyde 3-phosphate + acetaldehyde [RHEA:12821]
